Guanine degradation in Donghicola tyrosinivorans

Class: Purine metabolism. Proteins placed by automatic annotation (unreviewed entries).

Sub-pathway: xanthine from guanine
Step 1 of 1: guanine deaminase (EC 3.5.4.3). Genes: CLV74_10149 (A0A2T0X4Q4)
  guanine + H2O + H(+) = xanthine + NH4(+) [RHEA:14665]
